EMBL GEMs Mycobacterium aromaticivorans JS19b1 JCM 16368: Central Metabolism
Organism: Mycobacterium aromaticivorans JS19b1 JCM 16368
3 reactions and 7 genes.
The model file names no subsystems; reactions are grouped by the subsystem or pathway that their identifiers have in BiGG, VMH, KEGG or MetaCyc, so a group may be only a fragment of its pathway.

1. Isobutyryl-CoA mutase, EC 5.4.99.13
   Butanoyl-CoA ⇌ Isobutyryl-CoA  (cytosol)
   Genes: WP_036344054.1 and WP_036344056.1

2. Inositol 2-dehydrogenase, EC 1.1.1.18
   Myo-Inositol + NAD+ → H+ + NADH + 2-Inosose  (cytosol)
   Genes: WP_036344362.1 or WP_036344379.1 or WP_036348126.1

3. 3-oxoacid CoA-transferase (Succinyl-CoA: acetoacetate), EC 2.8.3.5
   Acetoacetate + Succinyl-CoA → Acetoacetyl-CoA + Succinate  (cytosol)
   Genes: WP_036344051.1 and WP_036344052.1

Genes: WP_036344054.1, WP_036344056.1, WP_036344362.1, WP_036344379.1, WP_036348126.1, WP_036344051.1, WP_036344052.1